Glycolysis/gluconeogenesis in Paeniclostridium sordellii W10
Subsystem of AGORA2 Paeniclostridium sordellii W10, a genome-scale metabolic model of Paeniclostridium sordellii W10, version 2.01. It holds 29 reactions and 27 genes.
Reactions are grouped by the subsystem they have in other AGORA2 strains.

- H2O + Salicin 6-phosphate => 2-(Hydroxymethyl)phenol + D-Glucose 6-phosphate in the cytoplasm. 6-phospho-beta-glucosidase (EC 3.2.1.86), encoded by Paeniclostridium_sordellii_W10__.RAST.CDS.12 or Paeniclostridium_sordellii_W10__.RAST.CDS.1512.
- D-Glucose 6-phosphate <=> beta-D-glucose 6-phosphate in the cytoplasm. alpha-D-Glucose 6-phosphate ketol-isomerase (EC 5.3.1.9), encoded by Paeniclostridium_sordellii_W10__.RAST.CDS.2811.
- beta-D-glucose 6-phosphate <=> D-Fructose 6-phosphate in the cytoplasm. beta-D-Glucose 6-phosphate ketol-isomerase (EC 5.3.1.9), encoded by Paeniclostridium_sordellii_W10__.RAST.CDS.2811.
- ATP + D-Fructose 6-phosphate => ADP + D-Fructose 1,6-bisphosphate + H+ in the cytoplasm. Phosphofructokinase (EC 2.7.1.11), encoded by Paeniclostridium_sordellii_W10__.RAST.CDS.2784.
- D-Fructose 1,6-bisphosphate <=> Dihydroxyacetone phosphate + Glyceraldehyde 3-phosphate in the cytoplasm. Fructose-Bisphosphate Aldolase (EC 4.1.2.13), encoded by Paeniclostridium_sordellii_W10__.RAST.CDS.3172.
- Dihydroxyacetone phosphate <=> Glyceraldehyde 3-phosphate in the cytoplasm. Triose-Phosphate Isomerase (EC 5.3.1.1), encoded by Paeniclostridium_sordellii_W10__.RAST.CDS.2864.
- Glyceraldehyde 3-phosphate + NAD+ + phosphate <=> 3-Phospho-D-glyceroyl phosphate + H+ + NADH in the cytoplasm. Glyceraldehyde-3-Phosphate Dehydrogenase (EC 1.2.1.12, 1.2.1.59), encoded by Paeniclostridium_sordellii_W10__.RAST.CDS.489 or Paeniclostridium_sordellii_W10__.RAST.CDS.2862.
- 3-Phospho-D-glycerate + ATP <=> 3-Phospho-D-glyceroyl phosphate + ADP in the cytoplasm. Phosphoglycerate Kinase (EC 2.7.2.3), encoded by Paeniclostridium_sordellii_W10__.RAST.CDS.2863.
- D-Fructose 1,6-bisphosphate + H2O => D-Fructose 6-phosphate + phosphate in the cytoplasm. Fructose-Bisphosphatase (EC 3.1.3.11), encoded by Paeniclostridium_sordellii_W10__.RAST.CDS.1318 or Paeniclostridium_sordellii_W10__.RAST.CDS.406.
- D-Glucose 6-phosphate <=> D-Fructose 6-phosphate in the cytoplasm. Glucose-6-Phosphate Isomerase (EC 5.3.1.9), encoded by Paeniclostridium_sordellii_W10__.RAST.CDS.2811.
- D-Glucose 1-phosphate <=> D-Glucose 6-phosphate in the cytoplasm. Phosphoglucomutase (EC 5.4.2.2, 5.4.2.5, 5.4.2.8), no gene assigned.
- H2O + Salicin 6-phosphate => 2-(Hydroxymethyl)phenol + beta-D-glucose 6-phosphate in the cytoplasm. Salicin 6 phosphate glucohydrolase (EC 3.2.1.86), encoded by Paeniclostridium_sordellii_W10__.RAST.CDS.12 or Paeniclostridium_sordellii_W10__.RAST.CDS.1512.
- Arbutin 6-phosphate + H2O => D-Glucose 6-phosphate + Hydroquinone in the cytoplasm. Arbutin 6-phosphate glucohydrolase (EC 3.2.1.86), encoded by Paeniclostridium_sordellii_W10__.RAST.CDS.12 or Paeniclostridium_sordellii_W10__.RAST.CDS.1512.
- Arbutin 6-phosphate + H2O => beta-D-glucose 6-phosphate + Hydroquinone in the cytoplasm. Arbutin 6-phosphate glucohydrolase (EC 3.2.1.86), encoded by Paeniclostridium_sordellii_W10__.RAST.CDS.12 or Paeniclostridium_sordellii_W10__.RAST.CDS.1512.
- Ethanol + NAD+ <=> Acetaldehyde + H+ + NADH in the cytoplasm. alcohol dehydrogenase (ethanol) (EC 1.1.1.1, 1.1.1.71), encoded by Paeniclostridium_sordellii_W10__.RAST.CDS.3150 or Paeniclostridium_sordellii_W10__.RAST.CDS.1919.
- Acetaldehyde + H2O + NAD+ => Acetate + 2 H+ + NADH in the cytoplasm. Aldehyde Dehydrogenase (Acetaldehyde, NAD) (EC 1.2.1.3, 1.2.1.5), encoded by Paeniclostridium_sordellii_W10__.RAST.CDS.951.
- Acetate + ATP + CoA => Acetyl-CoA + AMP + Diphosphate in the cytoplasm. Acetyl Coenzyme A Synthetase (EC 6.2.1.1), no gene assigned.
- 6-Phospho-beta-D-glucosyl-(1,4)-D-glucose + H2O => D-Glucose 6-phosphate + D-glucose in the cytoplasm. 6-phospho-beta-glucosidase (EC 3.2.1.86), encoded by Paeniclostridium_sordellii_W10__.RAST.CDS.12 or Paeniclostridium_sordellii_W10__.RAST.CDS.1512.
- beta D-glucose <=> D-glucose in the cytoplasm. aldose 1-epimerase (glucose), reversible (EC 5.1.3.3), encoded by Paeniclostridium_sordellii_W10__.RAST.CDS.2075.
- D-Glycerate 2-phosphate <=> H2O + Phosphoenolpyruvate in the cytoplasm. Enolase (EC 4.2.1.11), encoded by Paeniclostridium_sordellii_W10__.RAST.CDS.2866.
- ADP + H+ + Phosphoenolpyruvate => ATP + Pyruvate in the cytoplasm. Pyruvate Kinase (EC 2.7.1.40), encoded by Paeniclostridium_sordellii_W10__.RAST.CDS.2785.
- L-lactate + NAD+ <=> H+ + NADH + Pyruvate in the cytoplasm. L-Lactate Dehydrogenase (EC 1.1.1.27), encoded by Paeniclostridium_sordellii_W10__.RAST.CDS.2083 or Paeniclostridium_sordellii_W10__.RAST.CDS.2927.
- ATP + phosphate + Pyruvate => AMP + H+ + Phosphoenolpyruvate + Diphosphate in the cytoplasm. Pyruvate,phosphate dikinase. (EC 2.7.9.1), encoded by Paeniclostridium_sordellii_W10__.RAST.CDS.1102.
- ATP + D-Fructose 1-phosphate => ADP + D-Fructose 1,6-bisphosphate + H+ in the cytoplasm. fructose-1-phosphate kinase (EC 2.7.1.56), encoded by Paeniclostridium_sordellii_W10__.RAST.CDS.549 and Paeniclostridium_sordellii_W10__.RAST.CDS.458.
- ATP + D-Glucose 1-phosphate + H+ => ADP alpha-D-glucoside(2-) + Diphosphate in the cytoplasm. glucose-1-phosphate adenylyltransferase (EC 2.7.7.27), encoded by Paeniclostridium_sordellii_W10__.RAST.CDS.3735 and Paeniclostridium_sordellii_W10__.RAST.CDS.3734.
- dihydrolipoamide + NAD+ => H+ + lipoamide + NADH in the cytoplasm. pyruvate dehydrogenase (dihydrolipoamide dehydrogenase) (EC 1.8.1.4), encoded by Paeniclostridium_sordellii_W10__.RAST.CDS.3228.
- ATP + D-Tagatose 6-phosphate => ADP + H+ + D-Tagatose 1,6-biphosphate in the cytoplasm. Phosphofructokinase (EC 2.7.1.11), encoded by (Paeniclostridium_sordellii_W10__.RAST.CDS.549 and Paeniclostridium_sordellii_W10__.RAST.CDS.458) or Paeniclostridium_sordellii_W10__.RAST.CDS.2784.
- D-Glycerate 2-phosphate <=> 3-Phospho-D-glycerate in the cytoplasm. Phosphoglycerate Mutase (EC 5.4.2.1, 5.4.2.11, 5.4.2.12), encoded by Paeniclostridium_sordellii_W10__.RAST.CDS.2186 or Paeniclostridium_sordellii_W10__.RAST.CDS.2865.
- D-Glyceraldehyde + H2O + NAD+ <=> D-glycerate + 2 H+ + NADH in the cytoplasm. D-Glyceraldehyde:NAD+ Oxidoreductase Ec:1.2.1.3, encoded by Paeniclostridium_sordellii_W10__.RAST.CDS.951.